Photosynthesis > photophosphorylation > photosystem II > photosynthetic acclimation > non-photochemical quenching (NPQ) > qE/qZ-type quenching > regulatory protein (DLDG1)
Carica papaya, MapMan bin assignment (PLAZA 5.0)

Identifier: 1.1.1.5.3.1.5
Parent bin: Photosynthesis > photophosphorylation > photosystem II > photosynthetic acclimation > non-photochemical quenching (NPQ) > qE/qZ-type quenching

Genes assigned to this bin (1):
- Cpa.g.sc91.69
